One subsystem of EMBL GEMs Vulcanibacillus modesticaldus BR, a genome-scale metabolic model of Vulcanibacillus modesticaldus BR: 6 reactions and 9 genes.
The model file names no subsystems; reactions are grouped by the subsystem or pathway that their identifiers have in BiGG, VMH, KEGG or MetaCyc, so a group may be only a fragment of its pathway.

- L-Alanine <=> D-Alanine in the cytosol. Alanine racemase (EC 5.1.1.1), encoded by WP_069655888.1.
- L-Asparagine + H2O => L-Aspartate + Ammonium in the cytosol. L-asparaginase (EC 3.5.1.38), encoded by WP_069657487.1.
- L-Aspartate + ATP + L-Glutamine + H2O => AMP + L-Asparagine + L-Glutamate + H+ + Diphosphate in the cytosol. Asparagine synthase (glutamine-hydrolysing) (EC 6.3.5.4), encoded by WP_069656364.1 or WP_069656404.1.
- 2-Oxoglutarate + L-Aspartate <=> L-Glutamate + Oxaloacetate in the cytosol. Aspartate transaminase (EC 2.6.1.1), encoded by WP_069657034.1 or WP_069657068.1.
- L-Aspartate + H2O + O2 => Hydrogen peroxide + Ammonium + Oxaloacetate in the cytosol. L-aspartate oxidase (EC 1.4.3.2), encoded by WP_069656156.1.
- L-Aspartate => Fumarate + Ammonium in the cytosol. L-aspartase (EC 4.3.1.1), encoded by WP_069657259.1 or WP_069657349.1.

Subsystem: Alanine and Aspartate Metabolism